Fructose and mannose metabolism in Carnobacterium sp. (strain 17-4)
Subsystem of Path2Models BMID000000140519, a genome-scale metabolic model of Carnobacterium sp. (strain 17-4). It holds 26 reactions and 56 genes.
The model assigns no subsystems; reactions are grouped by the KEGG pathway of their KEGG reaction, so a group may be only a fragment of its pathway. Arrows are two-way because the pipeline did not curate directions.

- D-fructofuranose 1,6-bisphosphate(4-) ⇌ D-glyceraldehyde 3-phosphate + glycerone phosphate in the intracellular. D-fructose-1,6-bisphosphate D-glyceraldehyde-3-phosphate-lyase (glycerone-phosphate-forming) (EC 4.1.2.13), encoded by CAR_50p060 or CAR_c02960 or CAR_c20700 or MetaCyc_GHHT_296_MONOMER or MetaCyc_GHHT_2070_MONOMER or MetaCyc_GHHT_2527_MONOMER.
- glycerone phosphate ⇌ D-glyceraldehyde 3-phosphate in the intracellular. D-glyceraldehyde-3-phosphate aldose-ketose-isomerase (EC 5.3.1.1), encoded by CAR_c04020 or MetaCyc_GHHT_402_MONOMER.
- D-glyceraldehyde + glycerone phosphate ⇌ D-fructofuranose 1-phosphate(2-) in the intracellular. D-Fructose 1-phosphate D-glyceraldehyde-3-phosphate-lyase (EC 4.1.2.13), encoded by CAR_50p060 or CAR_c02960 or CAR_c20700 or MetaCyc_GHHT_296_MONOMER or MetaCyc_GHHT_2070_MONOMER or MetaCyc_GHHT_2527_MONOMER.
- 2 H(+) + Protein histidine + D-fructofuranose 1-phosphate(2-) ⇌ beta-D-fructofuranose + Protein N(pi)-phospho-L-histidine in the intracellular. Protein-N(pai)-phosphohistidine:sugar N(pai)-phosphotransferase (EC 2.7.1.69), encoded by CAR_50p070 or CAR_c12680 or CAR_c23140 or CAR_c23150 or CAR_c23160 or CAR_c23170 or CAR_c23410.
- 2 H(+) + Protein histidine + D-sorbitol-6-phosphate ⇌ D-mannitol + Protein N(pi)-phospho-L-histidine in the intracellular. Protein-N(pai)-phosphohistidine:sugar N(pai)-phosphotransferase (EC 2.7.1.69), encoded by CAR_c14200 or CAR_c14220 or CAR_c20720 or CAR_c20740.
- 2 H(+) + D-mannopyranose 6-phosphate(2-) + Protein histidine ⇌ D-mannopyranose + Protein N(pi)-phospho-L-histidine in the intracellular. Protein-N(pai)-phosphohistidine:sugar N(pai)-phosphotransferase (EC 2.7.1.69), encoded by CAR_c04060 or CAR_c05060 or CAR_c05070 or CAR_c05080 or CAR_c21710 or CAR_c21720 or CAR_c21730 or CAR_c21740.
- 2 H(+) + D-glucitol 6-phosphate + Protein histidine ⇌ D-glucitol + Protein N(pi)-phospho-L-histidine in the intracellular. Protein-N(pai)-phosphohistidine:sugar N(pai)-phosphotransferase (EC 2.7.1.69), encoded by CAR_c14410 or CAR_c14420 or CAR_c14430 or CAR_c17190.
- H(+) + D-mannopyranose 6-phosphate(2-) + ADP ⇌ D-mannopyranose + ATP in the intracellular. ATP:D-mannose 6-phosphotransferase (EC 2.7.1.1, 2.7.1.7), encoded by CAR_c04060 or CAR_c05060 or CAR_c05070 or CAR_c05080 or CAR_c21710 or CAR_c21720 or CAR_c21730 or CAR_c21740.
- alpha-D-glucose ⇌ beta-D-fructofuranose in the intracellular. alpha-D-Glucose aldose-ketose-isomerase (EC 5.3.1.5), encoded by CAR_c14910 or CAR_c21410 or CAR_c21450.
- H(+) + ADP + beta-D-fructofuranose 6-phosphate(2-) ⇌ beta-D-fructofuranose + ATP in the intracellular. ATP:D-fructose 6-phosphotransferase (EC 2.7.1.1, 2.7.1.4), encoded by CAR_c19620 or MetaCyc_GHHT_1962_MONOMER.
- H(+) + ADP + D-fructofuranose 1-phosphate(2-) ⇌ beta-D-fructofuranose + ATP in the intracellular. ATP:D-fructose 1-phosphotransferase (EC 2.7.1.3), encoded by CAR_50p070 or CAR_c12680 or CAR_c23140 or CAR_c23150 or CAR_c23160 or CAR_c23170 or CAR_c23410.
- H(+) + D-fructofuranose 1,6-bisphosphate(4-) + ADP ⇌ ATP + D-fructofuranose 1-phosphate(2-) in the intracellular. ATP:D-fructose-1-phosphate 6-phosphotransferase (EC 2.7.1.56), encoded by CAR_c12670 or CAR_c20610 or MetaCyc_GHHT_1267_MONOMER.
- (S)-lactaldehyde + glycerone phosphate ⇌ L-rhamnulose 1-phosphate(2-) in the intracellular. L-Rhamnulose-1-phosphate lactaldehyde-lyase (EC 4.1.2.19), encoded by CAR_c23610 or MetaCyc_GHHT_2361_MONOMER.
- H(+) + L-rhamnulose 1-phosphate(2-) + ADP ⇌ L-rhamnulose + ATP in the intracellular. ATP:L-rhamnulose 1-phosphotransferase (EC 2.7.1.5), encoded by CAR_c23630 or MetaCyc_GHHT_2363_MONOMER.
- L-rhamnulose ⇌ L-rhamnopyranose in the intracellular. L-Rhamnose ketol-isomerase (EC 5.3.1.14), encoded by CAR_c23620 or MetaCyc_GHHT_2362_MONOMER.
- L-rhamnofuranose ⇌ L-rhamnopyranose in the intracellular. R02438, no gene assigned.
- H(+) + D-fructofuranose 1,6-bisphosphate(4-) + ADP ⇌ ATP + beta-D-fructofuranose 6-phosphate(2-) in the intracellular. ATP:D-fructose-6-phosphate 1-phosphotransferase (EC 2.7.1.11), encoded by CAR_c10100 or CAR_c04150 or MetaCyc_GHHT_1010_MONOMER.
- H2O + D-fructofuranose 1,6-bisphosphate(4-) ⇌ beta-D-fructofuranose 6-phosphate(2-) + phosphate in the intracellular. D-Fructose-1,6-bisphosphate 1-phosphohydrolase (EC 3.1.3.11), encoded by CAR_c04150 or CAR_c10100 or MetaCyc_GHHT_415_MONOMER.
- H(+) + NADH(2-) + beta-D-fructofuranose 6-phosphate(2-) ⇌ NAD(+) + D-sorbitol-6-phosphate in the intracellular. D-Mannitol-1-phosphate:NAD+ 5-oxidoreductase (EC 1.1.1.140, 1.1.1.17), encoded by CAR_c14190 or MetaCyc_GHHT_1446_MONOMER.
- H(+) + NADH(2-) + beta-D-fructofuranose 6-phosphate(2-) ⇌ D-glucitol 6-phosphate + NAD(+) in the intracellular. D-sorbitol-6-phosphate:NAD 2-oxidoreductase (EC 1.1.1.140), encoded by CAR_c14460.
- beta-D-fructofuranose 6-phosphate(2-) ⇌ D-mannopyranose 6-phosphate(2-) in the intracellular. D-mannose-6-phosphate aldose-ketose-isomerase (EC 5.3.1.8), encoded by CAR_c17110 or MetaCyc_GHHT_1711_MONOMER.
- alpha-D-mannose 1-phosphate(2-) ⇌ D-mannopyranose 6-phosphate(2-) in the intracellular. D-mannose 6-phosphate 1,6-phosphomutase (EC 5.4.2.8), encoded by MetaCyc_GHHT_1337_MONOMER.
- H(+) + D-fructofuranose 1,6-bisphosphate(4-) + phosphate ⇌ diphosphate(3-) + beta-D-fructofuranose 6-phosphate(2-) in the intracellular. diphosphate:D-fructose-6-phosphate 1-phosphotransferase (EC 2.7.1.90), encoded by CAR_c04150 or CAR_c10100.
- H(+) + GTP + alpha-D-mannose 1-phosphate(2-) ⇌ diphosphate(3-) + GDP-alpha-D-mannose in the intracellular. GTP:alpha-D-mannose-1-phosphate guanylyltransferase (EC 2.7.7.13), no gene assigned.
- GDP(2-) + 1,4-beta-D-Mannan ⇌ 1,4-beta-D-Mannan + GDP-alpha-D-mannose in the intracellular. GDPmannose:mannan 1,4-beta-D-mannosyltransferase (EC 2.4.1.-), encoded by CAR_c15760.
- mannan + GDP-alpha-D-mannose ⇌ mannan + GDP(2-) in the intracellular. R00887 (EC 2.4.1.-), encoded by CAR_c15760.